CoA synthesis in Campylobacter jejuni CJM1cam
Subsystem of AGORA2 Campylobacter jejuni CJM1cam, a genome-scale metabolic model of Campylobacter jejuni CJM1cam, version 2.01. It holds 10 reactions and 6 genes.

1. acyl-carrier protein synthase (ACPS1), EC 2.7.8.7
   apoprotein + CoA -> acyl carrier protein + H+ + adenosine 3,5-bismonophosphate(4-)  (cytosol)
   Genes: Campylobacter_jejuni_CJM1cam__.RAST.CDS.1330
   MetaNetX MNXR81542

2. 3-methyl-2-oxobutanoate hydroxymethyltransferase (MOHMT), EC 2.1.2.11
   3-methyl-2-oxobutanoate + H2O + 5,10-Methylenetetrahydrofolate -> 2-Dehydropantoate + 5,6,7,8-Tetrahydrofolate  (cytosol)
   MetaNetX MNXR3626

3. 2 dehydropantoate 2 reductase (DPRr), EC 1.1.1.169
   2-Dehydropantoate + H+ + NADPH <-> NADP+ + (R)-Pantoate  (cytosol)
   Genes: Campylobacter_jejuni_CJM1cam__.RAST.CDS.592
   MetaNetX MNXR1788

4. pantothenate synthase (PANTS), EC 6.3.2.1
   beta-alanine + ATP + (R)-Pantoate -> AMP + H+ + (R)-Pantothenate + Diphosphate  (cytosol)
   MetaNetX MNXR4088

5. Pantothenate Kinase (PNTK), EC 2.7.1.33
   ATP + (R)-Pantothenate -> D-4-Phosphopantothenate + ADP + H+  (cytosol)
   Genes: Campylobacter_jejuni_CJM1cam__.RAST.CDS.369
   Rhea 16376; KEGG R03018; MetaNetX MNXR103050

6. Phosphopantothenate-Cysteine Ligase (PPNCL3), EC 6.3.2.-, 6.3.2.5
   D-4-Phosphopantothenate + ATP + L-cysteine -> N-((R)-4-Phosphopantothenoyl)-L-cysteine + AMP + H+ + Diphosphate  (cytosol)
   Genes: Campylobacter_jejuni_CJM1cam__.RAST.CDS.777
   Rhea 25159; KEGG R04230; MetaNetX MNXR103120

7. Phosphopantothenoylcysteine Decarboxylase (PPCDC), EC 4.1.1.36
   N-((R)-4-Phosphopantothenoyl)-L-cysteine + H+ -> CO2 + Pantetheine 4-phosphate  (cytosol)
   Genes: Campylobacter_jejuni_CJM1cam__.RAST.CDS.777 and Campylobacter_jejuni_CJM1cam__.RAST.CDS.777
   Rhea 16796; KEGG R03269; MetaNetX MNXR103098

8. Phosphopantetheine Adenylyltransferase (Ec 2.7.7.3) (PTPAT)
   ATP + H+ + Pantetheine 4-phosphate -> Dephospho-CoA + Diphosphate  (cytosol)
   Genes: Campylobacter_jejuni_CJM1cam__.RAST.CDS.723
   MetaNetX MNXR4514

9. Dephospho Coenzyme A Kinase (DPCOAK), EC 2.7.1.24
   ATP + Dephospho-CoA -> ADP + CoA + H+  (cytosol)
   Genes: Campylobacter_jejuni_CJM1cam__.RAST.CDS.1437
   Rhea 18248; KEGG R00130; MetaNetX MNXR97762

10. (R)-4-Phosphopantothenate:L-Cysteine Ligase Ec:6.3.2.5 (r0671)
   D-4-Phosphopantothenate + CTP + L-cysteine -> N-((R)-4-Phosphopantothenoyl)-L-cysteine + CMP + H+ + Diphosphate  (cytosol)
   Genes: Campylobacter_jejuni_CJM1cam__.RAST.CDS.777
   MetaNetX MNXR4400